Haloarcula sp. CBA1115

Carbohydrate-active enzymes of this genome, by CAZy family (locus or protein name [GenBank protein]).
Taxonomy ID: 1592728
Lineage: cellular organisms; Archaea; Methanobacteriati; Methanobacteriota; Stenosarchaea group; Halobacteria; Halobacteriales; Haloarculaceae; Haloarcula; unclassified Haloarcula
Glycoside Hydrolases (GH) in 14 proteins; GlycosylTransferases (GT) in 39 proteins; Polysaccharide Lyases (PL) in 1 proteins; Carbohydrate-Binding Modules (CBM) in 2 proteins

GH3
  SG26_12450 [AJF26480.1]
  SG26_00660 [AJF24341.1]
  SG26_16515 [AJF27220.1]
GH13
  SG26_06460 [AJF25395.1]
  SG26_04895 [AJF25106.1]
  SG26_12670 [AJF26520.1]
  SG26_14800 [AJF26906.1]
GH15+GH15
  SG26_04890 [AJF25105.1]
GH32
  SG26_02765 [AJF24710.1]
GH68
  SG26_02760 [AJF24709.1]
GH77
  SG26_04870 [AJF25101.1]
GH97+CBM35+GH97
  SG26_07165 [AJF25521.1]
GH105
  SG26_17310 [AJF27533.1]
GHnc
  SG26_04265 [AJF24985.1]
GT2
  SG26_09715 [AJF25981.1]
  SG26_13805 [AJF27458.1]
  SG26_04245 [AJF24981.1]
  SG26_04475 [AJF25024.1]
  SG26_11530 [AJF26315.1]
  SG26_13820 [AJF26734.1]
  SG26_13865 [AJF26742.1]
  SG26_15715 [AJF27077.1]
  SG26_15820 [AJF27098.1]
  SG26_15845 [AJF27103.1]
  SG26_16115 [AJF27154.1]
  SG26_17240 [AJF27522.1]
  SG26_18120 [AJF27678.1]
  SG26_18150 [AJF27684.1]
  SG26_17215 (fragment) [AJF27517.1]
  SG26_18195 [AJF27692.1]
GT4
  SG26_03050 [AJF24760.1]
  SG26_03145 [AJF24776.1]
  SG26_04875 [AJF25102.1]
  SG26_13830 [AJF26736.1]
  SG26_13845 [AJF26739.1]
  SG26_02200 [AJF24604.1]
  SG26_02210 [AJF24606.1]
  SG26_12475 [AJF26485.1]
  SG26_17220 [AJF27518.1]
  SG26_17230 [AJF27520.1]
  SG26_18130 [AJF27680.1]
  SG26_18140 [AJF27682.1]
  SG26_18160 [AJF27686.1]
  SG26_09710 [AJF25980.1]
  SG26_09735 [AJF25984.1]
  SG26_17290 [AJF27532.1]
  SG26_03205 [AJF24785.1]
  SG26_16250 (fragment) [AJF27175.1]
GT20
  SG26_12730 [AJF26531.1]
GT66
  SG26_13800 [AJF26731.1]
  SG26_10340 [AJF26097.1]
GT75
  SG26_15685 [AJF27072.1]
GTnc
  SG26_03125 [AJF24774.1]
PL12
  SG26_17225 [AJF27519.1]
CBM6+CBM6+CBM6
  SG26_18175 [AJF27689.1]